Fanconi anemia pathway - Pituophis catenifer annectens (San Diego gophersnake)
KEGG pathway pcae03460
Organism: Pituophis catenifer annectens (San Diego gophersnake) (Eukaryotes > Animals > Reptiles > Squamata)
The steps and any description are KEGG's general ones. This genome's genes are matched to them by orthology.
Class: Genetic Information Processing > Replication and repair

The Fanconi anemia pathway is required for the efficient repair of damaged DNA, especially interstrand cross-links (ICLs). DNA ICL is directly recognized by FANCM and associated proteins, that recruit the FA core complex. The FA core complex monoubiquitinates FANCD2 and FANCI. The monoubiquitinated FANCD2/FANCI becomes an active form and interacts with a series of DNA repair proteins and facilitates downstream repair pathways. Fanconi anemia is caused by mutations in one of at least 13 FA genes and is characterized by congenital growth abnormalities, bone marrow failure and cancer predisposition.

## Interactions and regulation (reference wiring, genes placed by orthology)
* The complex of ATRIP + ATR phosphorylates FANCM, FANCG and FANCI.
* FANCM binds CENPS/CENPX.
* WDR48 inhibits FANCL.
* TELO2 activates ATR.
* The complex of FANCM + FANCG + FANCL + CENPS/CENPX + FANCC + HES1/HES4 + FANCE ubiquitinates FANCI and FANCD2.
* FANCD2 activates BRCA2 and FAN1.
* BRCA2 activates RAD51.
* FAN1 activates PMS2.
* The complex of BLM + RMI1 + RMI2 + TOP3B/TOP3A binds FANCM and RPA3.
* BRIP1 binds the complex of PALB2 + BRCA2.
* BRIP1 activates PMS2.
* The complex of PALB2 + BRCA2 activates RAD51C.

## Genes
* REV3L (139308874): DNA polymerase zeta [K02350; EC 2.7.7.7]
* TOP3B (139321978): DNA topoisomerase III [K03165; EC 5.6.2.1]
* TOP3A (139325480): DNA topoisomerase III [K03165; EC 5.6.2.1]
* POLH (139308710): DNA polymerase eta [K03509; EC 2.7.7.7]
* POLI (139311531): DNA polymerase iota [K03510; EC 2.7.7.7]
* POLK (139313287): DNA polymerase kappa [K03511; EC 2.7.7.7]
* REV1 (139316564): DNA repair protein REV1 [K03515; EC 2.7.7.-]
* RAD51 (139307966): DNA repair protein RAD51 [K04482]
* HES1 (139317821): (RefSeq) transcription factor HES-1 isoform X1 [K06054]
* HES4 (139326009): (RefSeq) transcription factor HES-4 [K06054]
* ATR (139317808): (RefSeq) serine/threonine-protein kinase ATR [K06640; EC 2.7.11.1]
* BRCA2 (139316216): (RefSeq) breast cancer type 2 susceptibility protein [K08775]
* MUS81 (139321787): crossover junction endonuclease MUS81 [K08991; EC 3.1.22.-]
* FANCL (139319593): E3 ubiquitin-protein ligase FANCL [K10606; EC 2.3.2.27]
* RPA3 (139311242): replication factor A3 [K10740]
* ERCC4 (139325322): DNA excision repair protein ERCC-4 [K10848; EC 3.1.-.-]
* PMS2 (139325519): DNA mismatch repair protein PMS2 [K10858]
* RAD51C (139317865): RAD51-like protein 2 [K10870]
* FANCC (139311243): fanconi anemia group C protein [K10890]
* FANCD2 (139312373): fanconi anemia group D2 protein [K10891]
* FANCE (139314175): fanconi anemia group E protein [K10892]
* FANCG (139311571): fanconi anemia group G protein [K10894]
* FANCI (139324156): fanconi anemia group I protein [K10895]
* FANCM (139308227): fanconi anemia group M protein [K10896]
* PALB2 (139325419): partner and localizer of BRCA2 [K10897]
* BLM (139323958): bloom syndrome protein [K10901; EC 5.6.2.4]
* ATRIP (139312320): ATR interacting protein [K10905]
* RMI1 (139311236): RecQ-mediated genome instability protein 1 [K10990]
* TELO2 (139325398): (RefSeq) telomere length regulation protein TEL2 homolog [K11137]
* CENPS (139325999): (RefSeq) centromere protein S isoform X1 [K11511]
* CENPX (139310506): centromere protein X [K15360]
* WDR48 (139317343): WD repeat-containing protein 48 [K15361]
* BRIP1 (139317911): fanconi anemia group J protein [K15362; EC 5.6.2.3]
* FAN1 (139323907): fanconi-associated nuclease 1 [K15363; EC 3.1.21.-, 3.1.4.1]
* RMI2 (139310528): RecQ-mediated genome instability protein 2 [K15365]
